S-adenosyl-L-methionine biosynthesis in Serpula lacrymans var. lacrymans S7.3

Class: Amino-acid biosynthesis. Proteins placed by automatic annotation (unreviewed entries).

Sub-pathway: S-adenosyl-L-methionine from L-methionine
Step 1 of 1: methionine adenosyltransferase (EC 2.5.1.6). Genes: SERLA73DRAFT_186591 (F8Q7J4)
  L-methionine + ATP + H2O = S-adenosyl-L-methionine + phosphate + diphosphate [RHEA:21080]

Not placed at a step:
Other members. Genes: SERLA73DRAFT_116738 (F8QFP6)
